Organism: Trichophyton rubrum CBS 118892. Proteins placed by automatic annotation (unreviewed entries).

Sub-pathway: 5-aminolevulinate from glycine
Step 1 of 1: 5-aminolevulinate synthase (EC 2.3.1.37). Genes: TERG_04026 (F2SPM8)
  succinyl-CoA + glycine + H(+) = 5-aminolevulinate + CO2 + CoA [RHEA:12921]

Sub-pathway: coproporphyrinogen-III from 5-aminolevulinate
Step 1 of 4: porphobilinogen synthase (EC 4.2.1.24). Genes: TERG_04686 (F2SP23)
  2 5-aminolevulinate = porphobilinogen + 2 H2O + H(+) [RHEA:24064]
Step 2 of 4: hydroxymethylbilane synthase (EC 2.5.1.61). Genes: TERG_06360 (F2SV66)
  4 porphobilinogen + H2O = hydroxymethylbilane + 4 NH4(+) [RHEA:13185]
Step 4 of 4: uroporphyrinogen decarboxylase (EC 4.1.1.37). Genes: TERG_06103 (F2SUF4)
  uroporphyrinogen III + 4 H(+) = coproporphyrinogen III + 4 CO2 [RHEA:19865]
  uroporphyrinogen I + 4 H(+) = coproporphyrinogen I + 4 CO2 [RHEA:31239]

Sub-pathway: protoporphyrin-IX from protoporphyrinogen-IX
Step 1 of 1: protoporphyrinogen oxidase (EC 1.3.3.4). Genes: TERG_02750 (F2SKN1)
  protoporphyrinogen IX + 3 O2 = protoporphyrin IX + 3 H2O2 [RHEA:25576]

Not placed at a step:
Other members. Genes: TERG_01142 (F2SFA2), TERG_06496 (F2SU30)

Pathway: protoporphyrin-IX biosynthesis (porphyrin-containing compound metabolism) in Trichophyton rubrum CBS 118892.
